Clusters of the STRING functional association network
Organism: Chlamydomonas reinhardtii
Each line gives the genes, then the name.

CHLRE_17g698800v5, CHLRE_16g687000v5, CHLRE_13g584700v5, CHLRE_12g503250v5, CHLRE_12g525950v5, CHLRE_12g526250v5, CHLRE_12g528250v5, CHLRE_12g531200v5, CHLRE_12g537150v5, CHLRE_12g537250v5, CHLRE_12g545750v5, CHLRE_10g441850v5, CHLRE_09g404800v5, CHLRE_09g411050v5, CHLRE_08g373726v5, CHLRE_07g331150v5, CHLRE_07g332100v5, CHLRE_03g162366v5, CHLRE_02g098350v5, CHLRE_02g106650v5, CHLRE_01g013150v5, A8HYQ6_CHLRE, A8IUR4_CHLRE -> Mixed, incl. Cupredoxin, and Iron ion transmembrane transport
MOC1, CHLRE_17g700300v5, CHLRE_17g726150v5, CHLRE_17g739100v5, CHLRE_16g676350v5, CHLRE_15g636400v5, CHLRE_14g613350v5, CHLRE_12g488400v5, CHLRE_12g541300v5, CHLRE_11g475450v5, CHLRE_09g400500v5, CHLRE_09g392654v5, CHLRE_09g389912v5, CHLRE_09g399476v5, CHLRE_09g401182v5, CHLRE_09g409050v5, CHLRE_08g366400v5, CHLRE_08g381900v5, CHLRE_08g383900v5, CHLRE_06g254100v5, CHLRE_06g257900v5, CHLRE_06g274700v5, CHLRE_06g293900v5, CHLRE_05g231050v5, CHLRE_04g217922v5, CHLRE_04g225250v5, CHLRE_04g230830v5, CHLRE_03g169000v5, CHLRE_03g179100v5, CHLRE_03g186650v5, CHLRE_03g197400v5, CHLRE_03g200100v5, CHLRE_01g026300v5, CHLRE_01g034451v5, CHLRE_01g053900v5, CHLRE_01g053950v5, CDC48, A8I2L8_CHLRE, A8IRX8_CHLRE, A8IYX5_CHLRE, UBQ2, A8J5Q5_CHLRE -> Mixed, incl. ERAD pathway, and Microtubule severing ATPase activity
CHLRE_17g698800v5, CHLRE_16g687000v5, CHLRE_13g584700v5, CHLRE_12g503250v5, CHLRE_12g528250v5, CHLRE_12g531200v5, CHLRE_12g537150v5, CHLRE_12g537250v5, CHLRE_10g441850v5, CHLRE_09g404800v5, CHLRE_09g411050v5, CHLRE_08g373726v5, CHLRE_07g331150v5, CHLRE_07g332100v5, CHLRE_03g162366v5, CHLRE_02g098350v5, A8HYQ6_CHLRE, A8IUR4_CHLRE -> Cupredoxin, and Iron ion transmembrane transport
CHLRE_17g698800v5, CHLRE_16g687000v5, CHLRE_13g584700v5, CHLRE_12g503250v5, CHLRE_12g531200v5, CHLRE_10g441850v5, CHLRE_09g404800v5, CHLRE_09g411050v5, CHLRE_07g331150v5, CHLRE_07g332100v5, CHLRE_03g162366v5, A8HYQ6_CHLRE -> Mixed, incl. Multicopper oxidase, and Iron ion transmembrane transport
CHLRE_16g687000v5, CHLRE_12g503250v5, CHLRE_12g531200v5, CHLRE_07g331150v5, CHLRE_03g162366v5, A8HYQ6_CHLRE -> Multicopper oxidase, and Iron ion transmembrane transport
CHLRE_17g700300v5, CHLRE_17g726150v5, CHLRE_17g739100v5, CHLRE_16g676350v5, CHLRE_15g636400v5, CHLRE_14g613350v5, CHLRE_12g488400v5, CHLRE_12g541300v5, CHLRE_11g475450v5, CHLRE_09g400500v5, CHLRE_09g392654v5, CHLRE_09g389912v5, CHLRE_09g401182v5, CHLRE_09g409050v5, CHLRE_08g366400v5, CHLRE_08g383900v5, CHLRE_06g254100v5, CHLRE_06g257900v5, CHLRE_06g274700v5, CHLRE_06g293900v5, CHLRE_05g231050v5, CHLRE_04g217922v5, CHLRE_04g225250v5, CHLRE_03g169000v5, CHLRE_03g179100v5, CHLRE_03g186650v5, CHLRE_03g197400v5, CHLRE_03g200100v5, CHLRE_01g026300v5, CHLRE_01g034451v5, CHLRE_01g053900v5, CHLRE_01g053950v5, CDC48, A8IRX8_CHLRE, UBQ2, A8J5Q5_CHLRE -> Mixed, incl. ERAD pathway, and UBX domain
CHLRE_18g749247v5, CHLRE_17g697950v5, CHLRE_14g623550v5, CHLRE_13g581400v5, CHLRE_12g551700v5, CHLRE_09g392652v5, CHLRE_03g149050v5, CHLRE_01g049132v5 -> Mixed, incl. TLC ATP/ADP transporter, and Toll/interleukin-1 receptor homology (TIR) domain
CHLRE_17g700300v5, CHLRE_17g726150v5, CHLRE_16g676350v5, CHLRE_14g613350v5, CHLRE_11g475450v5, CHLRE_09g389912v5, CHLRE_09g401182v5, CHLRE_09g409050v5, CHLRE_08g366400v5, CHLRE_06g274700v5, CHLRE_06g293900v5, CHLRE_03g179100v5, CHLRE_03g200100v5, CHLRE_01g034451v5, CHLRE_01g053900v5, CDC48, A8IRX8_CHLRE, UBQ2 -> UBX domain, and Ovarian tumor domain proteases
CHLRE_17g726150v5, CHLRE_16g676350v5, CHLRE_14g613350v5, CHLRE_09g389912v5, CHLRE_09g401182v5, CHLRE_09g409050v5, CHLRE_06g274700v5, CHLRE_06g293900v5, CHLRE_03g179100v5, CHLRE_03g200100v5, CHLRE_01g034451v5, CDC48, A8IRX8_CHLRE -> UBX domain, and Ovarian tumor domain proteases
CHLRE_19g751147v5, CHLRE_17g709500v5, CHLRE_17g715700v5, CHLRE_16g683650v5, CHLRE_16g673600v5, CHLRE_16g674179v5, CHLRE_16g679893v5, CHLRE_13g564500v5, CHLRE_13g566450v5, CHLRE_13g568050v5, CHLRE_13g579200v5, CHLRE_12g485600v5, CHLRE_12g527000v5, CHLRE_12g532050v5, CHLRE_12g534650v5, CHLRE_12g554051v5, CHLRE_11g467568v5, CHLRE_11g481000v5, CDPKK1, CHLRE_09g403950v5, CHLRE_08g382800v5, CHLRE_08g384900v5, CHLRE_07g348450v5, CDKH1, CHLRE_06g265550v5, CHLRE_06g267650v5, CHLRE_06g278231v5, CHLRE_06g296200v5, CHLRE_03g144484v5, CHLRE_03g166750v5, CHLRE_03g168150v5, CHLRE_03g184450v5, CHLRE_03g205950v5, CHLRE_03g209505v5, CHLRE_02g074850v5, CHLRE_02g076000v5, CHLRE_02g075850v5, CHLRE_02g095129v5, CHLRE_02g110850v5, CHLRE_02g114200v5, CHLRE_02g114750v5, CHLRE_02g141806v5, CHLRE_01g002550v5, CHLRE_01g008550v5, CHLRE_01g024550v5, CHLRE_01g034900v5, CHLRE_01g045600v5, CHLRE_01g048650v5, CHLRE_01g052800v5, STPK9, A8J691_CHLRE, A8J8I4_CHLRE, A8J946_CHLRE, A8JFM9_CHLRE -> Mixed, incl. Serine/Threonine protein kinases, catalytic domain, and Aurora kinase-like
CHLRE_14g613350v5, CHLRE_03g179100v5, CHLRE_03g200100v5, CDC48, A8IRX8_CHLRE -> VCP-NPL4-UFD1 AAA ATPase complex, and UAS
CHLRE_19g751147v5, CHLRE_17g709500v5, CHLRE_17g715700v5, CHLRE_16g683650v5, CHLRE_16g673600v5, CHLRE_16g679893v5, CHLRE_13g564500v5, CHLRE_13g566450v5, CHLRE_13g568050v5, CHLRE_13g579200v5, CHLRE_12g485600v5, CHLRE_12g527000v5, CHLRE_12g532050v5, CHLRE_12g534650v5, CHLRE_12g554051v5, CHLRE_11g467568v5, CHLRE_11g481000v5, CDPKK1, CHLRE_09g403950v5, CHLRE_08g382800v5, CHLRE_08g384900v5, CDKH1, CHLRE_06g267650v5, CHLRE_06g278231v5, CHLRE_06g296200v5, CHLRE_03g144484v5, CHLRE_03g166750v5, CHLRE_03g168150v5, CHLRE_03g184450v5, CHLRE_03g205950v5, CHLRE_02g074850v5, CHLRE_02g076000v5, CHLRE_02g075850v5, CHLRE_02g114200v5, CHLRE_02g141806v5, CHLRE_01g002550v5, CHLRE_01g008550v5, CHLRE_01g024550v5, CHLRE_01g034900v5, CHLRE_01g045600v5, CHLRE_01g048650v5, STPK9, A8J691_CHLRE, A8J8I4_CHLRE, A8JFM9_CHLRE -> Mixed, incl. Serine/Threonine protein kinases, catalytic domain, and Serine/threonine-protein kinase
CHLRE_17g709500v5, CHLRE_17g715700v5, CHLRE_16g683650v5, CHLRE_16g679893v5, CHLRE_13g564500v5, CHLRE_13g566450v5, CHLRE_13g568050v5, CHLRE_13g579200v5, CHLRE_12g485600v5, CHLRE_12g527000v5, CHLRE_12g532050v5, CHLRE_12g534650v5, CHLRE_12g554051v5, CHLRE_11g467568v5, CDPKK1, CHLRE_08g382800v5, CHLRE_08g384900v5, CDKH1, CHLRE_06g267650v5, CHLRE_06g278231v5, CHLRE_06g296200v5, CHLRE_03g144484v5, CHLRE_03g166750v5, CHLRE_03g168150v5, CHLRE_03g205950v5, CHLRE_02g074850v5, CHLRE_02g076000v5, CHLRE_02g075850v5, CHLRE_02g114200v5, CHLRE_01g002550v5, CHLRE_01g008550v5, CHLRE_01g024550v5, CHLRE_01g034900v5, CHLRE_01g048650v5, STPK9, A8J691_CHLRE, A8JFM9_CHLRE -> Mixed, incl. Serine/threonine-protein kinase, and Serine/Threonine protein kinases, catalytic domain
CHLRE_17g709500v5, CHLRE_17g715700v5, CHLRE_16g683650v5, CHLRE_16g679893v5, CHLRE_13g564500v5, CHLRE_13g566450v5, CHLRE_13g568050v5, CHLRE_13g579200v5, CHLRE_12g485600v5, CHLRE_12g527000v5, CHLRE_12g532050v5, CHLRE_12g554051v5, CHLRE_11g467568v5, CDPKK1, CHLRE_08g382800v5, CHLRE_08g384900v5, CHLRE_06g267650v5, CHLRE_06g278231v5, CHLRE_06g296200v5, CHLRE_03g144484v5, CHLRE_03g166750v5, CHLRE_03g168150v5, CHLRE_02g074850v5, CHLRE_02g076000v5, CHLRE_02g075850v5, CHLRE_01g002550v5, CHLRE_01g008550v5, CHLRE_01g024550v5, CHLRE_01g048650v5, STPK9, A8J691_CHLRE, A8JFM9_CHLRE -> Serine/threonine-protein kinase, and Serine/Threonine protein kinases, catalytic domain
CHLRE_17g715700v5, CHLRE_16g679893v5, CHLRE_13g566450v5, CHLRE_13g568050v5, CHLRE_13g579200v5, CHLRE_12g485600v5, CHLRE_12g527000v5, CHLRE_12g532050v5, CHLRE_12g554051v5, CHLRE_11g467568v5, CHLRE_08g382800v5, CHLRE_06g278231v5, CHLRE_06g296200v5, CHLRE_03g144484v5, CHLRE_03g166750v5, CHLRE_03g168150v5, CHLRE_02g076000v5, CHLRE_01g002550v5, CHLRE_01g008550v5, CHLRE_01g024550v5, CHLRE_01g048650v5, STPK9, A8JFM9_CHLRE -> Mixed, incl. Serine/threonine-protein kinase, and cGMP effects
CHLRE_16g679893v5, CHLRE_13g566450v5, CHLRE_13g568050v5, CHLRE_13g579200v5, CHLRE_12g485600v5, CHLRE_12g532050v5, CHLRE_12g554051v5, CHLRE_11g467568v5, CHLRE_06g278231v5, CHLRE_06g296200v5, CHLRE_03g144484v5, CHLRE_03g166750v5, CHLRE_02g076000v5, CHLRE_01g002550v5, CHLRE_01g008550v5, CHLRE_01g024550v5, CHLRE_01g048650v5, STPK9 -> Mixed, incl. Serine/threonine-protein kinase, and cGMP effects
CHLRE_16g679893v5, CHLRE_13g566450v5, CHLRE_13g579200v5, CHLRE_12g485600v5, CHLRE_12g554051v5, CHLRE_11g467568v5, CHLRE_06g296200v5, CHLRE_03g144484v5, CHLRE_03g166750v5, CHLRE_01g048650v5, STPK9 -> Serine/threonine-protein kinase, and Protein serine/threonine/tyrosine kinase activity
CHLRE_13g566450v5, CHLRE_13g579200v5, CHLRE_12g554051v5, CHLRE_11g467568v5, CHLRE_03g144484v5, STPK9 -> Mixed, incl. CD28 co-stimulation, and Extension to Ser/Thr-type protein kinases
CHLRE_13g568050v5, CHLRE_12g532050v5, CHLRE_06g278231v5, CHLRE_02g076000v5, CHLRE_01g002550v5, CHLRE_01g008550v5, CHLRE_01g024550v5 -> Mixed, incl. cGMP effects, and Peptidyl-threonine modification
CHLRE_17g715700v5, CHLRE_12g527000v5, CHLRE_08g382800v5, CHLRE_03g168150v5, A8JFM9_CHLRE -> Mixed, incl. Plant hormone signal transduction, and L-ascorbic acid metabolic process
CHLRE_16g683650v5, CHLRE_13g564500v5, CDPKK1, CHLRE_08g384900v5, CHLRE_06g267650v5, CHLRE_02g075850v5, A8J691_CHLRE -> Mixed, incl. Post NMDA receptor activation events, and Serine/threonine-protein kinase
CHLRE_12g534650v5, CDKH1, CHLRE_03g205950v5, CHLRE_02g114200v5, CHLRE_01g034900v5 -> RNA polymerase II CTD heptapeptide repeat kinase activity, and Aurora kinase-like
CHLRE_19g751147v5, CHLRE_16g673600v5, CHLRE_11g481000v5, CHLRE_09g403950v5, CHLRE_03g184450v5, CHLRE_02g141806v5, CHLRE_01g045600v5, A8J8I4_CHLRE -> Chromosome passenger complex, and Protein serine/threonine/tyrosine kinase activity
CHLRE_07g348450v5, CHLRE_06g265550v5, CHLRE_02g095129v5, CHLRE_02g114750v5, A8J946_CHLRE -> Calcium-dependent protein kinase activity, and EF-hand, calcium binding motif
CHLRE_17g733300v5, CHLRE_16g659400v5, CHLRE_12g544400v5, CHLRE_10g464100v5, CHLRE_01g016570v5 -> Mixed, incl. MAP kinase kinase kinase activity, and ACT domain
CHLRE_13g567550v5, CNK7, CNK2, CNK3, CNK1, CNK9, CHLRE_01g001800v5, CHLRE_01g009500v5, CNK8, CNK6, CNK5, CNK4 -> Mixed, incl. Cortical microtubule, and Intra-flagellar transport protein 57
CNK7, CNK2, CNK9, CNK8, CNK6, CNK5, CNK4 -> Mixed, incl. Intra-flagellar transport protein 57, and Cortical microtubule
FLS2, CHLRE_07g345150v5, TPR3, TPR4, ALK1, FLS1 -> Mixed, incl. Histone H3-S10 phosphorylation, and Regulation of microtubule cytoskeleton organization
FAP247, DHC11, CHLRE_10g438150v5, FA1, LF2, LF3, FA2 -> Mixed, incl. RAN GTPase-activating protein 1/2, and Hydrolytic ATP binding site of dynein motor region
CHLRE_16g686958v5, CHLRE_13g575650v5, CHLRE_12g498350v5, CYCL1, CHLRE_01g021750v5 -> Mixed, incl. Suppressor of white apricot, and Cyclin/Cyclin-like subunit Ssn8
CHLRE_17g729500v5, CHLRE_16g647800v5, CHLRE_16g663876v5, PP2C2, CHLRE_16g668050v5, CHLRE_16g680566v5, CHLRE_14g609300v5, CHLRE_12g501950v5, CHLRE_12g528350v5, PP2C1, CHLRE_11g467585v5, CHLRE_11g467589v5, CHLRE_11g467586v5, CHLRE_11g467588v5, CHLRE_11g467609v5, CHLRE_11g467719v5, CHLRE_10g454450v5, CHLRE_08g358616v5, CHLRE_08g359200v5, CHLRE_08g364550v5, CHLRE_08g370900v5, CHLRE_06g274550v5, CHLRE_06g278260v5, CHLRE_03g166550v5, CHLRE_03g170250v5, CHLRE_03g186950v5, RBOL1, CHLRE_03g190000v5, CHLRE_02g084250v5, CHLRE_02g089274v5, CHLRE_02g099100v5, CYP55B1, CHLRE_01g008402v5, CHLRE_01g025900v5, PP2C4, CYB5_1, STPK16, A8JGJ7_CHLRE -> Protein phosphatase 2C family, and Regulator of chromosome condensation (RCC1) repeat
CHLRE_17g729500v5, CHLRE_16g663876v5, PP2C2, CHLRE_16g668050v5, CHLRE_14g609300v5, CHLRE_12g501950v5, CHLRE_12g528350v5, PP2C1, CHLRE_11g467585v5, CHLRE_11g467586v5, CHLRE_11g467588v5, CHLRE_11g467609v5, CHLRE_11g467719v5, CHLRE_10g454450v5, CHLRE_08g358616v5, CHLRE_08g359200v5, CHLRE_08g364550v5, CHLRE_08g370900v5, CHLRE_03g166550v5, CHLRE_03g170250v5, CHLRE_03g186950v5, RBOL1, CHLRE_03g190000v5, CHLRE_02g084250v5, CHLRE_02g089274v5, CHLRE_02g099100v5, CYP55B1, CHLRE_01g008402v5, CHLRE_01g025900v5, PP2C4, CYB5_1, STPK16, A8JGJ7_CHLRE -> Regulator of chromosome condensation (RCC1) repeat, and Protein phosphatase 2C family
CHLRE_17g729500v5, CHLRE_16g663876v5, PP2C2, CHLRE_16g668050v5, CHLRE_14g609300v5, CHLRE_12g501950v5, CHLRE_12g528350v5, PP2C1, CHLRE_11g467585v5, CHLRE_11g467588v5, CHLRE_11g467609v5, CHLRE_11g467719v5, CHLRE_10g454450v5, CHLRE_08g358616v5, CHLRE_08g359200v5, CHLRE_08g364550v5, CHLRE_08g370900v5, CHLRE_03g166550v5, CHLRE_03g170250v5, CHLRE_03g186950v5, CHLRE_02g084250v5, CHLRE_02g089274v5, CHLRE_01g025900v5, PP2C4, CYB5_1, STPK16, A8JGJ7_CHLRE -> Regulator of chromosome condensation (RCC1) repeat, and Protein phosphatase 2C family
CHLRE_17g729500v5, CHLRE_16g663876v5, PP2C2, CHLRE_16g668050v5, CHLRE_12g501950v5, CHLRE_12g528350v5, CHLRE_11g467585v5, CHLRE_11g467588v5, CHLRE_11g467609v5, CHLRE_11g467719v5, CHLRE_10g454450v5, CHLRE_08g358616v5, CHLRE_08g359200v5, CHLRE_08g364550v5, CHLRE_08g370900v5, CHLRE_03g186950v5, CHLRE_02g084250v5, CHLRE_02g089274v5, CHLRE_01g025900v5, CYB5_1, STPK16, A8JGJ7_CHLRE -> Regulator of chromosome condensation (RCC1) repeat, and Protein phosphatase 2C family
CHLRE_17g729500v5, CHLRE_16g663876v5, PP2C2, CHLRE_16g668050v5, CHLRE_12g501950v5, CHLRE_12g528350v5, CHLRE_11g467585v5, CHLRE_11g467609v5, CHLRE_08g358616v5, CHLRE_08g359200v5, CHLRE_08g364550v5, CHLRE_08g370900v5, CHLRE_02g089274v5, CHLRE_01g025900v5, CYB5_1, STPK16, A8JGJ7_CHLRE -> Regulator of chromosome condensation (RCC1) repeat, and Serine/threonine phosphatases, family 2C, catalytic domain
CHLRE_17g729500v5, CHLRE_16g663876v5, CHLRE_16g668050v5, CHLRE_12g528350v5, CHLRE_11g467609v5, CHLRE_08g359200v5, CHLRE_08g364550v5, CHLRE_08g370900v5, CHLRE_02g089274v5, CHLRE_01g025900v5, CYB5_1, A8JGJ7_CHLRE -> Regulator of chromosome condensation (RCC1) repeat, and Retropepsin-like domain, bacterial
CHLRE_17g729500v5, CHLRE_16g663876v5, CHLRE_12g528350v5, CHLRE_11g467609v5, CHLRE_08g370900v5, CHLRE_02g089274v5, CHLRE_01g025900v5 -> Regulator of chromosome condensation (RCC1) repeat
CHLRE_17g700300v5, CHLRE_11g475450v5, CHLRE_08g366400v5, CHLRE_01g053900v5, UBQ2 -> Mixed, incl. Josephin, and peptide-N4-(N-acetyl-beta-glucosaminyl)asparagine amidase activity
CHLRE_14g609300v5, PP2C1, CHLRE_03g166550v5, CHLRE_03g170250v5, PP2C4 -> Haloacid dehalogenase-like hydrolase, and Protein phosphatase 2C family
CHLRE_11g467586v5, RBOL1, CHLRE_02g099100v5, CYP55B1, CHLRE_01g008402v5 -> Mixed, incl. NAD(P)H oxidase H2O2-forming activity, and Domain Homologous to E6-AP Carboxyl Terminus with
